UMP biosynthesis via salvage pathway in Tabrizicola oligotrophica

Class: Pyrimidine metabolism. Proteins placed by automatic annotation (unreviewed entries).

Sub-pathway: UMP from uracil
Step 1 of 1: uracil phosphoribosyltransferase (EC 2.4.2.9). Genes: upp (G4Z14_12040, A0A6M0QU56)
  UMP + diphosphate = 5-phospho-alpha-D-ribose 1-diphosphate + uracil [RHEA:13017]
